Organism: Triticum aestivum
Source: PlantRegMap (part 4 of 10)

Genes with the motif in their promoter, continued:
Traes_6DS_DF241FF21, Traes_6DL_C19D38605, Traes_3DL_5AAD5DBE1, Traes_2DL_9C91AE665, Traes_4BL_C2D358ED7, Traes_4DL_D7237EFB9, Traes_6DL_F28CD5554, Traes_6DS_1CC9DD1EC, Traes_2BL_D21167F08, Traes_1DS_F8B97142D, TRAES3BF136100010CFD_g, TRAES3BF043600130CFD_g, Traes_1DS_4EB51CCAF, TRAES3BF026700070CFD_g, Traes_6DL_B01E3A7AA, Traes_2AL_0AF914F40, Traes_4BL_ADA8D2693, Traes_1AL_70C1B9872, Traes_2BL_ADC8B1888, Traes_6AS_4F10F05D2, Traes_4AL_328B98F9F, Traes_6DL_6B6883C04, Traes_6DL_15669DE7B, TRAES3BF026200170CFD_g, Traes_2DS_FCCFA0BE1,
Traes_7AS_01CE436FF, Traes_4BS_BD7AF055E, Traes_1AL_C340A8E74, Traes_2BS_4928CEDAB, Traes_5BL_DD710433A, Traes_5BL_DB79E4660, Traes_4BS_68EB4B5DA, Traes_2DL_8D1ED2A38, Traes_6DL_EEF0D4C9C, Traes_6AL_474506CDC, TRAES3BF098800010CFD_g, TRAES3BF039800010CFD_g, Traes_4AL_3C7432A1E, Traes_1DL_71BB2A0FC, Traes_5BL_4B4BEC652, Traes_1BL_6B21370DA, Traes_2AL_25332B11F, EPlTAEG00000009473, TRAES3BF036700050CFD_g, Traes_2BS_310B94123, Traes_7DS_CFC8148F01, Traes_2BS_FCF3FE9B7, Traes_6DL_8557FAE35, TRAES3BF004500010CFD_g, Traes_4DL_FA3C02199,
Traes_1BL_0B6A264E1, Traes_2BS_46DBCA71E, Traes_6AS_0A93464E7, Traes_3AS_EB8331940, Traes_4BL_5E2FCB943, Traes_2AL_EA810D197, Traes_5DL_3FF985F30, Traes_7AL_3FF4A81EE, TRAES3BF016200180CFD_g, EPlTAEG00000002787, Traes_1BS_8355862B6, Traes_1DS_2CEAF00C3, Traes_2DL_4A95813D0, Traes_5BL_41F9FAA36, TRAES3BF099000040CFD_g, Traes_6BL_507268FE5, Traes_6BL_CE04734D5, Traes_4AL_F8252CB1F, Traes_1DL_7F44E3B8D, Traes_2BL_C24B5833B, TRAES3BF053000040CFD_g, Traes_2DL_620E5D504, Traes_2DS_82E5468C9, TRAES3BF055300010CFD_g, Traes_2BL_6CB02E766,
Traes_2DL_21323959A, TRAES3BF112800040CFD_g, Traes_2AS_B1012274C, TRAES3BF048900010CFD_g, TRAES3BF019000030CFD_g, TRAES3BF084200010CFD_g, TRAES3BF184800020CFD_g, Traes_2AL_FA28A652B, TRAES3BF007500030CFD_g, Traes_2BS_C33C0586A, Traes_3B_0A0C82DA7, Traes_1BS_BEFAADF54, TRAES3BF111600240CFD_g, EPlTAEG00000002523, TRAES3BF173200010CFD_g, TRAES3BF089600040CFD_g, Traes_5DL_17C48DF84, Traes_2AS_668ADD623, Traes_4AS_7C2F7C4F6, Traes_7DL_274501051, Traes_1BS_1CDBB0B18, Traes_2DS_01D518748, Traes_2DS_30A56657D, Traes_6AS_9DFC410DE, Traes_5AL_54F60C317,
Traes_5BL_1E484F41F, Traes_2BS_5B8D5C3B31, Traes_2BL_D80441793, TRAES3BF050800100CFD_g, Traes_1AL_6EDAE7905, Traes_3B_E1131EA03, Traes_4DS_1B95EBB6E, Traes_7DL_3744030D21, Traes_7BL_AA48048A7, TRAES3BF044100090CFD_g, Traes_1BL_53C31B54B, TRAES3BF274500010CFD_g, Traes_5BL_DCE4C52BA, Traes_2BS_F4166E3C6, TRAES3BF103100020CFD_g, Traes_4BL_0A8199503, TRAES3BF082500010CFD_g, Traes_6AL_505829E1C, Traes_3B_EC9D0FC5F, Traes_5BL_3B3D8AFB0, Traes_5DL_DF52B7CB3, Traes_4BS_8B1CC4B8C, Traes_2AS_148119BAC, Traes_2AL_0FD8B0953, Traes_5DL_070AF3F74,
Traes_3B_96F7540DD1, Traes_7AL_DA0239FF0, Traes_2BL_FC2924B96, Traes_2DL_16FEE6F52, Traes_5DS_97BE97AB3, Traes_1AL_BF8F944292, Traes_2AL_7C5821A85, TRAES3BF072400040CFD_g, Traes_3AL_241078CDA, Traes_6AS_39971C41C1, Traes_6DS_C89CDEA0E, Traes_2DS_88D21F26A, Traes_5BL_852C30796, Traes_1BL_241A3B9EF, Traes_5BL_763F3FEA8, Traes_6DL_C2BF14B7D, Traes_5BL_1D5232649, TRAES3BF061500080CFD_g, Traes_6DS_DF702DB91, Traes_4DL_1C83E15D3, Traes_7DL_1D232C2D7, Traes_6DS_BCDF8B2A1, Traes_4BL_6D4C892E4, Traes_5DL_8E691AA03, TRAES3BF071000010CFD_g,
Traes_2DL_F56A1C37C, Traes_6BL_4E302BCAC, Traes_5BL_683438ECC, TRAES3BF186700020CFD_g, Traes_4BS_2410AF6D9, Traes_2BL_D9D644AE3, Traes_6AS_DB4DC4925, TRAES3BF011100040CFD_g, Traes_5BL_9DCF21485, TRAES3BF279000050CFD_g, Traes_6AS_AFF47E71C, TRAES3BF028400030CFD_g, Traes_2DL_1CF6D0B32, Traes_1AL_0BC22EBC4, Traes_1DS_1425BB5B2, Traes_7BS_825B19925, TRAES3BF128500120CFD_g, Traes_2AL_BF0338DA1, Traes_5DL_C43A2EA77, EPlTAEG00000009303, Traes_6AL_A24712FA1, Traes_1BL_AD11A927F, Traes_7BL_D0D116361, TRAES3BF154000010CFD_g, Traes_5BS_E660355D6,
Traes_2AL_386E06F2D, TRAES3BF175100020CFD_g, Traes_5BL_C37C4BB96, Traes_4DS_C51EA3853, Traes_4AL_08650B7FC, Traes_4AS_C26858DB5, Traes_2BS_72B983B92, Traes_5BL_76C91350F, TRAES3BF003500010CFD_g, Traes_5DL_F789272F7, Traes_3DL_25EDBD913, Traes_1BS_65D4E6E35, Traes_4AL_EBC56E395, Traes_2AS_4AB51ACE2, Traes_5DL_383D5A71F, TRAES3BF090100100CFD_g, TRAES3BF035900040CFD_g, Traes_1BS_524C44EB2, Traes_2BL_6D7E8D09A, Traes_6BL_7C79272801, Traes_5DS_F9955D14A, Traes_7AL_51738B693, TRAES3BF272500030CFD_g, TRAES3BF027700140CFD_g, Traes_1BS_A44C97E0F,
Traes_1AL_463FEC0FC, Traes_6BS_2D1CA1D4F, TRAES3BF075800130CFD_g, TRAES3BF028400010CFD_g, Traes_4AL_A40525A54, Traes_4AS_3A59B23B6, Traes_5DL_A75494E29, TRAES3BF135900040CFD_g, Traes_4BL_90C56578D, Traes_4AL_688F0EA17, Traes_7BS_A9247818A, Traes_1BS_7969E7A0B, Traes_4BL_3F96B7240, Traes_7DS_E6C8AF743, TRAES3BF113100030CFD_g, EPlTAEG00000000345, Traes_2BS_CF8B74553, TRAES3BF024300050CFD_g, Traes_7AL_A61EECF0E, EPlTAEG00000000533, Traes_6DL_3B8B49732, EPlTAEG00000007355, Traes_4DL_4C51D2B9F, TRAES3BF071300050CFD_g, Traes_1BL_E2EE8B72D,
Traes_4BS_D2F0025CE, Traes_7BS_09FA6A6DD, Traes_6AS_073DEE100, Traes_6AL_42AECD084, Traes_2DL_F876C4D0E, Traes_2AL_FC76D3EB9, TRAES3BF004700020CFD_g, Traes_2BL_83CF18165, Traes_3AS_0EEEC9F94, Traes_2BS_B81B9AF3B, Traes_5BL_DAF733D4D, TRAES3BF106100030CFD_g, Traes_2DL_B1A94F36F, Traes_6AS_E5606A01C, TRAES3BF093700100CFD_g, Traes_7DL_5C3218877, Traes_7DL_94646BDA0, Traes_2BL_D56B95BAF, Traes_7AS_48675B071, Traes_4BL_103767BF6, Traes_6BL_B66D07D87, Traes_5BL_F5F93898F, Traes_1BS_23F85A1B8, Traes_2DS_BCB7C3C11, Traes_4AL_781E2ED27,
Traes_3DS_01B30A76D, TRAES3BF029700030CFD_g, TRAES3BF169000070CFD_g, Traes_5DL_3468793AD, Traes_6DL_31C0EE45D1, Traes_4AS_9E9E5FD89, Traes_4AS_E0F045938, Traes_7DS_BD778D8E0, Traes_1BS_493994062, Traes_2AS_503A45FF0, Traes_1BL_4DAEB4A34, Traes_7AS_B8C7F90BC, Traes_6AS_E19A617F5, Traes_5BL_6BCBA49F9, Traes_2BL_09A0F0D2D, Traes_4AL_1824336B8, TRAES3BF144700060CFD_g, TRAES3BF181300030CFD_g, Traes_1AS_65AA58A5E, Traes_4AL_F00707FAF, Traes_4DS_B1A4FC5AD, Traes_1BL_05865F944, Traes_5BL_D2950EF82, TRAES3BF157000080CFD_g, TRAES3BF032400020CFD_g,
Traes_2AL_C491B7BFF, Traes_3AL_317F1D8A8, Traes_7AL_D76277F90, Traes_1AL_928DC3A3C, Traes_4DL_DB910AB91, Traes_1DS_3F816B920, Traes_6DL_00650EDD1, Traes_4BS_40C405125, Traes_4AL_C7E2BAF86, TRAES3BF051600120CFD_g, Traes_2DL_D83CC526F, TRAES3BF068900050CFD_g, Traes_7DS_674C1055E, Traes_2BL_AC15FCA03, Traes_2AL_5873E4E3A, Traes_5BL_050EEDDBD, Traes_5DS_40F684577, Traes_6DS_A535D19F7, Traes_5BL_F2A064B85, Traes_2BS_93D8EDA831, Traes_5BL_B25C017A2, Traes_7AS_36E85FA63, Traes_6DL_87A465FEC, Traes_4DS_843433D91, Traes_1AL_F38E87DC4,
Traes_6AL_5B119273B, Traes_4AS_024E8FAF4, Traes_5DL_167F3C3CA, Traes_6DL_6C593B3E3, TRAES3BF116800020CFD_g, Traes_4AL_0A4CEFC07, Traes_1BL_13BC76A5A, Traes_4BL_B3A1B8342, Traes_6AS_8F6522734, Traes_5BL_02CB02906, Traes_6AL_A17F3F6DB, Traes_7DL_322B90BB1, TRAES3BF113300080CFD_g, Traes_4DS_0A2851AA7, Traes_2BS_C25203771, Traes_5BL_D4E7387C9, TRAES3BF000800010CFD_g, Traes_1AL_101B391E1, TRAES3BF178300010CFD_g, Traes_4DL_394645234, Traes_2BL_206EB7FE8, Traes_1BL_4F99047F1, Traes_6DL_EE9625E89, Traes_2DL_CE97C1E31, Traes_4BL_507C53073,
Traes_5DL_5D9A58F00, Traes_3DL_F771B902A, Traes_6AS_AA3E6A77A, Traes_2BL_563FEFA6B, Traes_1AL_A23894122, TRAES3BF101800010CFD_g, Traes_6DS_0DE729568, Traes_1BL_352C2D68D, Traes_6DS_EBBE8AE2A, Traes_4BS_D7FFE9283, Traes_5DL_800322CA5, Traes_5BL_FC592C8CC, Traes_7DL_8146A9A21, Traes_4AL_6B540C95C, Traes_5BL_3F1A389C5, TRAES3BF008800190CFD_g, Traes_4DS_5682875B0, Traes_2AL_1E7A00DC5, Traes_4DL_ADEB673B0, TRAES3BF030500030CFD_g, Traes_1BL_C21B7C658, Traes_6DL_917E6755E, Traes_5BL_3A6F61F73, Traes_5DS_E9687C24F, Traes_6DL_38B41C198,
Traes_4AL_8224C29A9, TRAES3BF030900020CFD_g, Traes_2AS_2EB4C738D, Traes_7BL_93129C007, Traes_3AL_A966AD43D, Traes_6DS_718B6999D, TRAES3BF032500020CFD_g, Traes_7DS_18A6D914F, Traes_6AL_ED2D3DFDF, Traes_4AS_C34BBA0EB, Traes_6DL_C7950F6D1, Traes_2AL_DDC5BF7F8, Traes_4AL_6A3037137, TRAES3BF074300020CFD_g, Traes_2BS_8ECA7EEB5, Traes_1DS_C62BCA222, TRAES3BF078400010CFD_TG, Traes_7BS_455289375, Traes_6DL_164671C3E, TRAES3BF069600190CFD_g, Traes_3DL_9B95CA291, Traes_5DL_9AB2A256B, Traes_7BL_5BDBE4D50, Traes_5DS_BA7E261CF, EPlTAEG00000004052,
Traes_5DL_034CABEFD, TRAES3BF069000050CFD_g, Traes_4AS_167FECEB8, Traes_3B_F1706138E, Traes_4DL_7ADA5B930, Traes_5BS_57A319765, Traes_1AL_9FA78D096, Traes_2DL_E71A3EA42, Traes_4BS_E17A35753, Traes_2AL_CDA5C4E63, Traes_5DL_BFBF8064F, Traes_5BL_213C8B59D, Traes_2DS_D9597124C, Traes_1BS_4C3003BC5, Traes_1AL_4E4321735, Traes_3B_84173F0FA, Traes_2BL_51F23B677, TRAES3BF091400250CFD_g, Traes_2AL_AB7879087, Traes_4DL_4F2B74143, Traes_5DS_2D675A073, TRAES3BF074900040CFD_g, Traes_2DS_3BA30684F, Traes_2AL_84DE2C67B, Traes_2BL_167005314,
Traes_7AL_1A3D1D88C, Traes_1AL_FC91B76B1, Traes_4DL_352FD5392, Traes_4DL_A2012EA68, Traes_2BL_A5B0D3E57, TRAES3BF044200240CFD_g, Traes_2BL_9EA6C83C6, Traes_2DS_CF034DB5B, Traes_7AS_6E9879135, TRAES3BF114300100CFD_g, Traes_5BL_294A23904, Traes_2DS_A5B4C6016, Traes_2BS_F25018815, Traes_4BS_6067314D4, TRAES3BF083000080CFD_g, Traes_5BL_D88C59519, Traes_6AL_885470F9B, Traes_1AS_22D30F759, Traes_7DL_EF3292C55, Traes_1AL_21E560AE2, Traes_1BL_BD8EBC16E, Traes_3B_96F9FDC4A, Traes_6BS_804DA0429, Traes_6BS_27BE3E745, Traes_7DS_1ED1F2D18,
Traes_5DS_268147383, TRAES3BF065400170CFD_g, EPlTAEG00000009306, Traes_5DL_85A7A16F4, Traes_2AS_8CC6BBF26, TRAES3BF090100150CFD_g, Traes_2BS_DE215DD14, Traes_2DL_B8EA5B0C6, Traes_5DL_714654FB4, Traes_4BL_A5672448D, TRAES3BF024600100CFD_g, Traes_2AL_E9BFA084F, Traes_5BL_59E02504D, Traes_4DL_CE933F9A6, Traes_6DS_DE84493731, Traes_1AL_6CF35D056, Traes_2DS_A8EFEFC07, Traes_1AS_230E578D4, TRAES3BF007300570CFD_g, Traes_6AL_DB580C326, Traes_4AL_8EF2C2D8D, Traes_4AL_C93A36B92, Traes_2AL_639C0A939, TRAES3BF168400240CFD_g, Traes_4DL_9A22B9B6D,
Traes_1AS_EB6754AA5, Traes_2AL_92B6B30FD, Traes_2AL_0C169500B, TRAES3BF161200020CFD_g, Traes_4DS_73EE3330E, Traes_4BL_A5D686575, Traes_7DS_E98DB84F1, Traes_5BL_78F1AF153, Traes_4DL_D0F3E9568, TRAES3BF016800040CFD_g, Traes_7DL_A3EFB1DF31, Traes_5BL_CA478811A, Traes_1AS_22FFA416C, Traes_5DL_90003DAC7, Traes_2AS_29EA43021, Traes_3AS_BF0DE4B3D, TRAES3BF049800180CFD_g, TRAES3BF164100020CFD_g, Traes_7AL_52779A5E2, Traes_2AS_B0D5B9AC6, Traes_7AS_274B1B16C, EPlTAEG00000000508, Traes_6AS_36EAEADDD, Traes_7AL_DDAB0477C, Traes_6AS_3641B9C871,
Traes_2BL_E794977A3, Traes_4BL_65A10E831, Traes_4AL_D98D91F71, Traes_5DL_09D912A61, TRAES3BF024700100CFD_g, Traes_7BL_2EA642B89, Traes_5BL_F0C94BA2D, Traes_6BL_B7F49284D, Traes_5BL_237791D26, Traes_2AL_3D4F33453, Traes_1BL_279FB9942, Traes_2BL_0895B944F, Traes_2BL_7D8F45AF61, Traes_2AS_7F5108EF9, Traes_5DL_BA6A0FC20, Traes_1AS_3CA8D36FB, Traes_6BL_D7EFA2F18, Traes_1DS_5A7302FDE, Traes_7BS_3077BDBE5, Traes_5BL_B0F680C06, EPlTAEG00000009407, TRAES3BF012800030CFD_g, Traes_7DL_3547B7B9A, Traes_6AS_7B7540F6D, TRAES3BF022700050CFD_g,
Traes_1AS_A6E9F910F, Traes_2AL_331BEE365, Traes_1AL_5B93FB670, TRAES3BF039300060CFD_NCG, TRAES3BF090100130CFD_g, Traes_6DL_961B6AFC5, Traes_5DL_6889FCB7A, Traes_3AL_E7124368C, Traes_2AL_726B85AD3, Traes_7DS_D2B62F2C9, Traes_7AL_135129885, Traes_5BL_CB4EED072, TRAES3BF005300010CFD_g, Traes_5BS_9E8C8FAB0, Traes_5BL_078A5DC9C, Traes_4BS_AD4D5EABC, TRAES3BF005300020CFD_g, Traes_5DL_AFE0A4571, Traes_5BL_140061C7D, Traes_6BS_107E13F41, Traes_1AS_2DC7C06F6, Traes_3B_AFADAD03B, TRAES3BF056900010CFD_g, TRAES3BF032700080CFD_g, Traes_3DS_188EA8A68,
Traes_1AL_3B838C090, Traes_2DL_9BBA751F1, Traes_4AS_4CB4C153B, TRAES3BF008300070CFD_g, Traes_5DS_9F4A5AE9F, Traes_5BS_045DAA841, Traes_5DL_0F3A8B024, Traes_6DL_3374D6905, Traes_2DS_97BDB0BA7, TRAES3BF084200030CFD_g, Traes_2DL_7B89F6583, TRAES3BF024200060CFD_g, Traes_2BL_DE440A9EC, Traes_6AL_0AFFB6EB0, Traes_7DL_717D95117, Traes_6DS_422644406, Traes_1AL_6C6E11E9B, TRAES3BF146700020CFD_g, Traes_5DS_922F3F6EA, Traes_5DL_7A47AEC12, Traes_2BL_C75302233, Traes_2BL_971EF25B5, Traes_5BL_ECACBE171, Traes_7DL_62F01AA40, Traes_1BS_BCC3BFEBA,
Traes_2AL_ED6198FF4, Traes_7AL_7F9BCAA1B, Traes_4AL_1E66EF4F7, Traes_6DL_6AA267E0C, TRAES3BF021600150CFD_g, Traes_7BS_57A688E13, EPlTAEG00000005526, Traes_2AL_46BECEDD6, Traes_7DL_365ECF19A, Traes_2BS_CDE410A7D, Traes_4DL_322118257, Traes_4AS_86F1F1FDA, Traes_1BL_EC224654D, Traes_7BL_25381F605, Traes_2BL_8F3FAEECB, TRAES3BF151500020CFD_g, Traes_3AS_F430E3873, Traes_1AL_CD95FCC1F, Traes_1BS_0860CE829, Traes_2AL_3C8937938, Traes_5BS_80242E7D6, TRAES3BF089900050CFD_g, Traes_7AL_03858230B, Traes_1BS_905C600D4, Traes_5DL_62A611DA9,
TRAES3BF064500010CFD_g, Traes_6DL_DE5D1D2FD, Traes_1BL_15A886085, Traes_6AS_EA503E59F, TRAES3BF094000050CFD_g, Traes_2BS_06CB46BEF, TRAES3BF072400100CFD_g, Traes_4AS_690253587, Traes_1BS_DB050544B, TRAES3BF078500140CFD_g, Traes_1AL_2C64052F0, Traes_7AL_09A36AAE41, Traes_5AL_04C632507, TRAES3BF064800190CFD_g, Traes_5BL_BA20DE6DD, Traes_3DS_C141A0B81, Traes_6BS_99338C360, TRAES3BF016700110CFD_g, Traes_4AS_7427141BD, TRAES3BF201400040CFD_g, Traes_7DL_7AC725D12, Traes_2BS_047CB59B6, Traes_4DS_A1C817CFF, Traes_2AL_735F7F6411, Traes_6DL_101820840,
Traes_5DL_7AB011C6D, Traes_4DL_8D3CD8AAA, EPlTAEG00000004760, Traes_1AS_7350AC7C8, TRAES3BF044000060CFD_g, Traes_7AL_E34303AF4, Traes_5BL_1FF2CCDFB, TRAES3BF273600010CFD_g, Traes_4BL_D70458F54, Traes_2DS_6E24A6653, Traes_6AS_2E6F75FB3, Traes_5DL_343B8A525, Traes_4BS_2EF28EDA6, Traes_2BS_A91EC6F56, TRAES3BF044400070CFD_g, TRAES3BF085800080CFD_g, Traes_7AL_C30BEC9CE, TRAES3BF009700060CFD_g, Traes_6DL_30AD166CD, Traes_1BL_CD53F17BF, Traes_2BL_408E05890, Traes_1AS_F9C024A5D, Traes_5BL_A82E5C73D, Traes_7BS_170A2F4BB, Traes_2DS_688B07E1E,
Traes_4AS_CDDB1CE8E, Traes_1DS_39BC6206A, TRAES3BF077600100CFD_g, Traes_4BL_C84C7B1C7, Traes_4DS_786E68ED4, TRAES3BF015500060CFD_g, Traes_4BL_A8CC870BE, Traes_1BS_17F50CC8B, Traes_4AS_4910E9FC0, Traes_4BS_F2522401C, Traes_6DS_883C011AD, Traes_4AL_41C63E6A2, Traes_2AS_7329E7877, Traes_2DL_F4640A08C, Traes_6AS_E2FA0D8B2, TRAES3BF060500360CFD_g, Traes_4DS_E201D3AC2, Traes_5DL_D897DFC04, Traes_6DL_6184CB344, EPlTAEG00000001131, Traes_5BL_EEB05697F, Traes_2AL_6DFCCE00A, Traes_4DL_B505BF73B, Traes_7BL_07D74FD2A, Traes_4DS_E118A77DD,
Traes_5BL_F8A34CF5A, TRAES3BF060500310CFD_g, Traes_6DL_246CD6A82, Traes_6DL_6455DDBD0, Traes_4AL_44D9F5A49, Traes_2AS_A2393F908, Traes_4AS_1CDA71553, Traes_3AS_17EAE895A, TRAES3BF033900010CFD_g, Traes_6DL_96565C346, Traes_7BS_C225A7BA3, Traes_5BL_7FB30012A, Traes_5DL_515DF8026, Traes_5DL_EE1D34501, Traes_1AS_605E9E162, Traes_2AL_56F4960EB, TRAES3BF108700060CFD_g, Traes_2DS_1D89E0C7E, Traes_7BS_572B710CE, Traes_5BL_A849245D2, Traes_7BL_752E6EC40, TRAES3BF052000050CFD_g, Traes_4BS_9E371CAC8, Traes_2BL_7D8F45AF6, Traes_6AL_29B8397E8,
TRAES3BF075800110CFD_g, Traes_3AS_49EDCD5BE, Traes_2BL_3C2184ED4, Traes_7AS_9D4305585, Traes_5AL_CA3BDA28B, Traes_2BL_C426F3822, Traes_2DL_EB64B7305, Traes_4AL_D68C91D54, Traes_5BL_C3C55741F, TRAES3BF077200020CFD_g, Traes_2AS_6DF275227, Traes_1DS_D6AED0F0F, TRAES3BF265000020CFD_g, TRAES3BF034200050CFD_g, Traes_7DS_FEB82EBA4, Traes_2AL_F1E89334D, Traes_5DL_DFB3C019B, Traes_5DL_9D3342D5B, Traes_5BL_57114C2FE, Traes_2BS_CA4347B40, Traes_5AS_249C78274, Traes_5BL_D4F89C0CE, Traes_2AL_09A85C194, Traes_5BS_B8E210DE3, Traes_2DS_072F43960,
Traes_5BL_75433E1CA, Traes_5DS_DEFCEE0BB, Traes_2AL_16CF7A3BA, Traes_1BL_5F930EDC7, Traes_5AS_0BA8128DD, Traes_2AL_39432DCB1, Traes_5BL_0B39E131F, Traes_5BL_35CA32B69, Traes_7DL_D99F89DEC, TRAES3BF021600130CFD_g, Traes_7AS_40217426D, Traes_4BL_035616BA0, Traes_2BL_80A16ECFD, Traes_2BL_309B78688, Traes_7BL_0F1408688, TRAES3BF075100040CFD_g, Traes_4DL_F2F9E81E6, TRAES3BF026500080CFD_g, EPlTAEG00000004107, Traes_7AL_7C99238B0, Traes_5BL_F770B58BC, Traes_2DL_A9EEC4AAF, Traes_6DL_816DA394F, Traes_4AL_287B5D344, Traes_2BL_ADA6E311B,
Traes_1DS_B212BEF3B, Traes_4DL_5A9B01657, Traes_7DL_BD9F3F3CD, Traes_1AL_029033BAF, Traes_1AL_758414040, Traes_2BL_26CA9BD3B, Traes_4BL_840A609C1, Traes_3DL_F7DDDFC5D, Traes_2BL_A3228F565, Traes_1BS_93B1F7653, Traes_2DS_A57A221DE, Traes_6AS_CC5E41F10, Traes_2BL_97E3F86EC, TRAES3BF109900070CFD_g, Traes_2BL_416726B4E, Traes_2BL_1E205A6B7, Traes_4AL_A710BA481, Traes_2AS_60D74A465, Traes_1BL_FE64E1156, Traes_1AL_6FAE29AD8, Traes_2BL_52A703ADE, Traes_7AL_DA130E724, Traes_6AL_E6FB667C12, Traes_2BL_7FED20CE5, Traes_7AS_0FF4F6BCF,
TRAES3BF059600040CFD_g, Traes_2BS_EC2DEA22A, Traes_2AL_DB34A43DD, Traes_4DL_9C0E4E89C, TRAES3BF010400460CFD_g, Traes_7DL_C4F971C81, Traes_7AS_300D88FD5, Traes_2BL_7D9032D93, Traes_2DL_B5D7431DE, TRAES3BF100600050CFD_g, Traes_4DS_25860E801, Traes_2DS_B0068A919, Traes_5BL_C503B8BA9, Traes_3AL_8C846D7FC, Traes_4BL_701AFFB1C, Traes_7AL_4F4A15171, Traes_4AL_D204D3BCA, Traes_5BL_2EB1160BA, Traes_4AS_7A955D191, TRAES3BF091400040CFD_g, TRAES3BF006600020CFD_g, Traes_4AL_F94792B9A, Traes_2AL_A33DAFF98, Traes_2BL_3260D2BE8, Traes_5DL_A9EF7BDF8,
Traes_7DS_427AD6E51, Traes_7DS_016F8E2EA, Traes_6AL_01FB8865C, Traes_5BS_4DFDF833A, Traes_4BS_F4FF740B9, Traes_5DL_ECD4B0CE1, Traes_5BL_AF481EB9B, TRAES3BF096900050CFD_g, Traes_4BS_6D9FC4E57, Traes_3B_F2B20F866, Traes_6DL_FD0D2AD54, Traes_1AL_75F9151A0, TRAES3BF045200020CFD_g, TRAES3BF267300020CFD_g, Traes_5BS_5F964C9F1, Traes_4AS_D153B15D5, Traes_2BL_E57C6876A, TRAES3BF079100060CFD_g, TRAES3BF082600170CFD_g, Traes_6DS_475E04221, Traes_7DL_23951D4B4, Traes_4AS_063A9B72A, Traes_1DL_E732B4AE4, Traes_5AL_710DE09C7, Traes_3AL_517E3BA78,
Traes_5BL_1923931ED, Traes_7AS_7A86E71DC, TRAES3BF048900020CFD_g, TRAES3BF113400020CFD_g, TRAES3BF068600040CFD_g, Traes_2AS_C169C7717, TRAES3BF032700090CFD_g, Traes_5DS_2E06A1F03, Traes_6DS_93C7DA226, Traes_1AS_CB747FFE1, Traes_5DL_905E4ADF5, Traes_1AL_D9317D9FC, Traes_7BL_1140EF871, Traes_4DS_BE7E29E58, Traes_6BL_F5889C649, Traes_2DL_FEB9D5A4C, TRAES3BF030100080CFD_g, Traes_1BL_F0910CE9A, Traes_4AS_FB7A0808F, TRAES3BF021900030CFD_g, TRAES3BF089500150CFD_g, Traes_7BL_998B76F43, Traes_5BL_3BF208792, Traes_1AL_D3394E236, Traes_1DL_37D5865CA,
TRAES3BF155100030CFD_g, EPlTAEG00000004269, Traes_5BL_6FE9DCDA2, Traes_2DL_574435B1F, Traes_2BS_ADCA6EDEF, Traes_5BS_AEDEDAF01, Traes_1BL_4E9E676BB, TRAES3BF018400020CFD_g, Traes_3AS_FDC805693, Traes_2AL_1E2B26B7F, Traes_2BS_100D64F8D, Traes_2BS_62FA8BE26, Traes_2BL_111CC13DF, Traes_7DL_04EE93B8F, Traes_2AL_1097123C8, Traes_6AS_97E9D4609, Traes_4AS_CBBAA0282, Traes_4DL_F25679CC3, Traes_1BL_5FDD3D981, Traes_4DL_447CDBB85, Traes_6DS_564251296, Traes_1AL_A3A29B974, Traes_2DL_B7F8FFEB9, Traes_5BL_6A07C453D, Traes_5BL_4F277010C,
Traes_2DL_0A4B2ED37, Traes_7AL_C59F5E3BD, EPlTAEG00000009337, Traes_3AS_7017A9E971, TRAES3BF046300060CFD_g, Traes_2AS_D7389AEE0, Traes_7AL_C0C01CA86, Traes_2AL_C4C92DC75, Traes_4AL_E57587E16, Traes_2BL_63F3C5B27, Traes_5DL_A9969D596, Traes_1BS_3C7F75D5F, Traes_2DS_45F92FDF3, EPlTAEG00000004483, Traes_6AL_FE1447C07, EPlTAEG00000008502, TRAES3BF091900090CFD_g, TRAES3BF085400010CFD_g, Traes_5DS_E0688C1DF, Traes_2BL_7F44259A3, Traes_2DS_4D34CF603, Traes_6DS_65C9FD79A, Traes_1AL_8EF2B803D, Traes_1BS_51DD23078, TRAES3BF001300010CFD_g,
Traes_5BL_D1D7E73DE, TRAES3BF074500020CFD_g, Traes_4DL_0AB8B32BF, Traes_4DS_5C97A5F91, Traes_4DL_291AD27BE, Traes_4AL_A7892B623, Traes_6AS_D0F19C2BA, Traes_2AS_CC66CC1C7, TRAES3BF013700040CFD_g, Traes_3AS_19984103A, EPlTAEG00000001061, Traes_4DL_723ECBE5C, Traes_6AL_952D863AD, Traes_2DL_681F9749E, EPlTAEG00000007853, TRAES3BF087300020CFD_g, TRAES3BF054800010CFD_g, Traes_7DL_F847980CE, Traes_1BL_F62219F1F, Traes_2DS_6DAFEC37F, Traes_2BL_76FAB7AED, Traes_7BL_C02A375C1, Traes_5BL_50F3C4E53, Traes_6AS_332F30482, Traes_4DS_4466EB786,
Traes_2BL_0F97AA658, Traes_6AL_7B4E7C8D9, Traes_4BS_626302BD2, Traes_3DL_C7D29CE9D, Traes_4DL_4288A38AF, Traes_2AS_46D52F2BB, Traes_4BL_84545B3BC, Traes_5AL_86416FF08, Traes_6AS_C569696AC, Traes_1BL_8601EC2E0, Traes_4BL_D08D5FFB5, Traes_6DS_3FB5A7717, Traes_4BL_285799134, Traes_4AS_8D7CEBCE0, Traes_1DL_E219BD119, Traes_5BL_47672B78E, Traes_4BL_5470DA786, Traes_5BL_00AE8C934, Traes_4BS_61A38B6BA, Traes_2AL_9492CF79B, Traes_1BS_7D76D695B, TRAES3BF105700010CFD_g, Traes_6BL_1FBF4FEA4, Traes_5DS_E9FD09B0F, Traes_6DS_5DBF48560,
TRAES3BF030300060CFD_g, EPlTAEG00000005900, Traes_5AL_865411218, Traes_6AS_760F5B9E1, Traes_5DL_C53F6D298, Traes_6BL_D1672C1EF, Traes_6DS_78BA48DB9, Traes_5BL_3DED3C194, Traes_7DL_D65B7D0F0, EPlTAEG00000004752, Traes_4AS_8F7EA01381, TRAES3BF061100040CFD_g, Traes_7BL_EDD146B23, Traes_4AL_C0AD625CC, Traes_5DL_DB575B1BC, Traes_6BL_EB62B28F2, Traes_5BL_BF98F80FD, Traes_1BL_D3AC4481B, Traes_2BS_F5283031D, Traes_1AL_8BC434C02, Traes_5BL_03FFF4328, TRAES3BF056800100CFD_g, Traes_5DL_834E4B05E, Traes_7BS_031887B1B, Traes_5DS_F2AF78517,
Traes_3B_75132027B, Traes_3B_673A3A22E, Traes_7DL_930094B08, Traes_5BL_5B1D93E6D, Traes_4BS_87F27944E, Traes_6AL_EDE705DBA, TRAES3BF092000230CFD_g, Traes_7AS_0689E792C, Traes_4DL_5760FBC19, TRAES3BF061200020CFD_g, Traes_5DL_DD957BA6D, TRAES3BF128500050CFD_g, Traes_5BL_FCAEAA434, Traes_2DL_54ADEE2CF, TRAES3BF048900140CFD_g, Traes_6AL_7A4266BA8, Traes_5BL_116C5CE7C, Traes_7DS_640399FC8, Traes_2DL_09A84CB09, TRAES3BF009500110CFD_g, TRAES3BF057800010CFD_g, Traes_7DL_C22FC0677, Traes_2BL_2141AFC9E, Traes_4AL_0101FE8EB, Traes_6AS_2AA3C8CDE,
Traes_5BS_F3CAAB18F, Traes_7AS_011FD2FF3, Traes_7BS_1F3BC5040, Traes_4AS_D31E69DB4, Traes_5BL_B7BBD43E1, Traes_1DS_AE591F0C1, Traes_6AL_29F04F917, Traes_6AL_30CA74772, Traes_5DS_F020FB507, EPlTAEG00000000953, Traes_2BS_435719967, Traes_1BL_8A314A8D6, Traes_5DS_E877CAC61, Traes_4DL_32E63D925, TRAES3BF037200010CFD_g, Traes_4AS_4C8DE9079, Traes_6DS_C858983B7, TRAES3BF021600210CFD_g, TRAES3BF021600220CFD_g, Traes_2AL_8184FCDCF, Traes_4AL_A46CD9704, TRAES3BF092700060CFD_g, Traes_4DL_6F0317327, Traes_5DS_BE6F6434E, Traes_2BL_47E25AA22,
Traes_6BS_365C219F1, Traes_5BS_DB63A7D13, Traes_2DS_2A52AD557, Traes_4BS_1DCF82CB7, EPlTAEG00000001057, Traes_5BL_18A639AE9, Traes_2BL_A556CD32D, TRAES3BF091400290CFD_g, Traes_2DS_A8E6EA3C3, Traes_1AS_04A290925, Traes_7BL_CA9A2A92E, Traes_6DS_9789F4EBF, Traes_2DS_3AB99E493, Traes_4DS_26A2F2B07, Traes_5BL_C152AE1EA, Traes_1BL_84AEC08A8, Traes_2DL_C141AAB8D, Traes_5DL_DD86DDE40, Traes_4BS_9A1950277, Traes_4AL_BF2AC1022, Traes_7DS_95583CEA0, Traes_2BL_1A28DC63E, Traes_4DL_35A849A611, Traes_4AL_DEDDEE2BB, Traes_6BS_E1EE5FA4A1,
TRAES3BF044100060CFD_g, Traes_2AS_FD2772F5D, Traes_5DL_191C18950, Traes_6AS_402CF2B3F, EPlTAEG00000006239, Traes_5DL_7C5517ADE, Traes_5DL_19917A826, Traes_2BL_E017D35AF, Traes_6DL_8C9B1AD8A, Traes_2DL_4F7AA077F, Traes_4AL_F6BAD1FED, TRAES3BF087100050CFD_g, Traes_2AS_A24F3BCB7, Traes_7AL_75D3EAE8C, Traes_6AS_EE73C76541, Traes_2BL_A402261EC1, Traes_2BL_CA6D7F377, Traes_1DS_78C10527F, TRAES3BF073700190CFD_g, Traes_4BL_B29BCA1601, Traes_4AL_A4B73CC6A1, TRAES3BF061500200CFD_g, TRAES3BF015500020CFD_g, Traes_6DL_11374490D, Traes_2BL_ABBC40952,
Traes_1AL_E1AB079FF, TRAES3BF137200030CFD_g, Traes_4BL_CB7BBC8A1, TRAES3BF268000080CFD_g, Traes_7DS_201B0FA05, Traes_5BL_6BAA75397, TRAES3BF108700010CFD_g, Traes_7BL_6EE2BAB37, Traes_5DS_E8976E006, Traes_7BL_59C85F64E, Traes_1AS_DD8034E7C, Traes_5BL_AF67BF4C6, Traes_2AS_812F96267, Traes_3AS_B523284D1, Traes_2DL_D73690321, Traes_4AL_DD1B27086, TRAES3BF021900090CFD_g, Traes_7AS_53E1C2845, Traes_3B_248BB3C61, Traes_5BL_990470B16, Traes_6AS_A2CEF41FA, Traes_5BL_BF74C88F7, Traes_4DS_D90DFC6A3, Traes_1AS_68C560D6D, Traes_1BS_19CAD4E6A,
TRAES3BF042800010CFD_g, Traes_4BL_2D34597CF, Traes_2AL_03BB64E8A, Traes_4DS_70CD809D5, Traes_5DL_F927CA557, Traes_5DS_1D1435D04, Traes_6AS_9B631E9AF, TRAES3BF015800060CFD_g, Traes_4BS_575CA08AA, Traes_5AS_A37BBD8B8, Traes_4DL_92929B323, Traes_2BS_C5CDBD022, Traes_1AL_4DEEFA566, Traes_4BS_CA0F01ABD, Traes_7DS_83944CC35, Traes_4AL_8781901D4, Traes_2AS_352D59E22, Traes_2AL_26065F906, EPlTAEG00000009363, EPlTAEG00000009268, TRAES3BF064500070CFD_g, Traes_7DL_7BB5D3468, TRAES3BF278900020CFD_g, Traes_5AL_6FD9AE7EB, Traes_1AS_E700FE9D9,
TRAES3BF057900150CFD_g, TRAES3BF079000020CFD_g, TRAES3BF019300200CFD_g, Traes_4AL_BAB6D28F8, Traes_1BS_98B285FD1, TRAES3BF144700080CFD_g, Traes_5BL_6C2CEA32D, Traes_5BL_A3C5D7C90, Traes_7AL_FFF5BD697, TRAES3BF058100160CFD_g, Traes_1BS_0078CCEFE, Traes_2DS_241343452, Traes_2DL_E301DD433, TRAES3BF086600020CFD_g, Traes_4BL_CC83B2B88, Traes_1DL_56EDD2ADF, Traes_2BL_B1CEEAA30, Traes_2AL_3571FB514, Traes_5DL_E4CC7D23D, Traes_6BS_88C7A313B, Traes_1DS_693F9D22D, TRAES3BF010400020CFD_g, Traes_5DS_8C81EDC02, Traes_2BS_CBB6C2F00, TRAES3BF024300140CFD_g,
Traes_5DL_DF61ED9DA, Traes_6AS_920A35FA61, Traes_1BL_8925B27BC, Traes_2BS_D45DA069F, Traes_1AS_566DFF387, Traes_6DL_2C820896C, Traes_5BL_B55C18B26, Traes_6DL_0BDEC2CC7, Traes_7DL_71B9E87E0, TRAES3BF266400020CFD_TG, TRAES3BF036000190CFD_g, Traes_2AS_5EB59FFC0, Traes_5DL_90126DC7F, TRAES3BF099600020CFD_g, Traes_5DL_BF4213CF4, Traes_6DL_38C99FDEB, Traes_7BL_F5F8999DD, TRAES3BF020100050CFD_g, Traes_1DS_6DC9F7B79, Traes_5BL_53DF88DA6, Traes_4DS_FA4AC836E, Traes_2BL_7C977F6A4, Traes_4AL_D53883B0D, Traes_1AS_6D38B2DA2, Traes_1BS_2F70D3EFB,
Traes_7BL_F76133C09, Traes_5DS_456FBD39C, TRAES3BF076300010CFD_g, Traes_2BS_FB3F5E589, Traes_7AL_284F107A0, Traes_2AL_D9A8CB632, Traes_5BL_6A64904C5, Traes_3DL_A3519FAF7, TRAES3BF028000050CFD_g, Traes_5DL_1C4238D48, Traes_2AL_A38A2E415, TRAES3BF053000010CFD_g, Traes_4AL_65A02EAB9, Traes_7AS_BE336DC2E, Traes_6AS_2B85F4104, Traes_1BS_0F25266D9, TRAES3BF094600010CFD_g, Traes_5DL_3FFB49F69, Traes_5BL_12BD22902, Traes_1DS_C0811BB2B, Traes_5DS_094A03C13, Traes_5BL_24002FBA5, TRAES3BF097300060CFD_g, Traes_7DL_5B4982EE31, Traes_2DL_C1D7C8F5E,
TRAES3BF278100150CFD_g, Traes_1BL_F85EBA07F, Traes_4AL_3092D9C2A, Traes_4BS_CFA4CBA43, Traes_2AS_8AA970F1F1, TRAES3BF082400080CFD_g, TRAES3BF107400050CFD_g, Traes_2BL_7CCA9A0E1, Traes_7AS_EF42EFE34, Traes_2DS_E627C4F49, EPlTAEG00000004474, Traes_2BL_EA1079E40, Traes_2AL_E6ACD9F9B, Traes_2DL_96CDCFCC2, Traes_2DL_D18909E20, Traes_5BL_CB1C66FC0, Traes_2BL_F58ADB135, TRAES3BF037100020CFD_g, Traes_6AS_E6DEE586C, Traes_6DL_066C8EB9F, TRAES3BF102200040CFD_g, TRAES3BF026000020CFD_g, Traes_5BL_A6B94E89A2, Traes_1BS_C857FB4BD, Traes_7DL_6DAC225CF,
Traes_5DS_DEDFB839A, Traes_1BS_87F48901A, Traes_1BS_16602BCEC, Traes_2AL_673CA8FB2, Traes_7DL_D0FCBDA50, Traes_6BL_2A0F83680, Traes_5BL_DDA3E3EB0, Traes_2BL_AC94170AA, Traes_7AL_39C09F160, Traes_2AS_2193EC16F, TRAES3BF273300080CFD_g, Traes_4DS_FD243828E, Traes_5BS_87E15878D, Traes_4DL_B6D9DFB9F, TRAES3BF084100010CFD_g, Traes_7DL_744723FC5, TRAES3BF155700030CFD_g, Traes_4BS_A53F8B91F, TRAES3BF173900090CFD_g, Traes_6BL_9EF185F05, Traes_2DL_5DCA3F267, Traes_7BS_E5BB06A40, TRAES3BF181300040CFD_g, Traes_2AL_2AA0872A7, Traes_5DL_9FF019AD31,
Traes_5DL_B6AFD809F, Traes_5BL_255FD7E3D, Traes_2AL_155A9064C, Traes_5BL_6A1B25FF7, Traes_5BL_0F855F61D, Traes_4DL_6CBA19E86, Traes_1BL_548363BF81, Traes_6DL_2905111FF, Traes_2BL_3221ACD9F, Traes_5DL_3F8FEE19A, Traes_4AS_424A4DD16, Traes_4BS_F8FD35831, TRAES3BF055400020CFD_g, Traes_4AS_6E7C4CDB41, TRAES3BF181800020CFD_g, Traes_6AL_C613D0D04, Traes_6BS_9F9E2FBB7, Traes_7AL_7BA7CC8AF, Traes_1AS_24BED23E7, Traes_2AS_3B97302561, Traes_5BL_AD563E172, Traes_6DL_390A74340, Traes_1BS_06BB96937, TRAES3BF096900180CFD_g, Traes_5BL_229342199

Regulon: TRAES3BF075600050CFD_g targets
